Glycolysis / Gluconeogenesis in Ileibacterium valens NYU BL A3
Subsystem of EMBL GEMs Ileibacterium valens NYU BL A3, a genome-scale metabolic model of Ileibacterium valens NYU BL A3. It holds 19 reactions and 30 genes.
The model file names no subsystems; reactions are grouped by the subsystem or pathway that their identifiers have in BiGG, VMH, KEGG or MetaCyc, so a group may be only a fragment of its pathway.

1. Enolase (ENO), EC 4.2.1.11
   D-Glycerate 2-phosphate <-> H2O + Phosphoenolpyruvate  (cytosol)
   Genes: eno [WP_075817836_1]

2. Pyruvate kinase (PYK), EC 2.7.1.40
   ADP + H+ + Phosphoenolpyruvate -> ATP + Pyruvate  (cytosol)
   Genes: pyk [WP_075817938_1] or BO222_RS08270 [WP_075820071_1]

3. L-lactate dehydrogenase (LDH_L), EC 1.1.1.27
   L-Lactate + NAD+ <-> H+ + NADH + Pyruvate  (cytosol)
   Genes: BO222_RS10030 [WP_075820669_1]

4. Phosphoglycerate mutase (PGM), EC 5.4.2.12
   D-Glycerate 2-phosphate <-> 3-Phospho-D-glycerate  (cytosol)
   Genes: BO222_RS01015 [WP_075817588_1] or WP_075818155.1 or BO222_RS03445 [WP_075818359_1] or BO222_RS08400 [WP_075820119_1] or gpmA [WP_075820861_1]

5. Phosphoglycerate kinase (PGK), EC 2.7.2.3
   3-Phospho-D-glycerate + ATP <-> 3-Phospho-D-glyceroyl phosphate + ADP  (cytosol)
   Genes: BO222_RS11855 [WP_075820954_1]

6. Glyceraldehyde-3-phosphate dehydrogenase (GAPD), EC 1.2.1.59
   Glyceraldehyde 3-phosphate + NAD+ + Phosphate <-> 3-Phospho-D-glyceroyl phosphate + H+ + NADH  (cytosol)
   Genes: gap [WP_075820129_1]

7. Fructose 6-phosphate aldolase (F6PA), EC 4.1.2
   D-Fructose 6-phosphate <-> Dihydroxyacetone + Glyceraldehyde 3-phosphate  (cytosol)
   Genes: WP_075820731.1

8. Fructose-bisphosphate aldolase (FBA), EC 4.1.2.13
   D-Fructose 1,6-bisphosphate <-> Dihydroxyacetone phosphate + Glyceraldehyde 3-phosphate  (cytosol)
   Genes: fba [WP_075819529_1] or BO222_RS08710 [WP_075820231_1]

9. Triose-phosphate isomerase (TPI), EC 5.3.1.1
   Dihydroxyacetone phosphate <-> Glyceraldehyde 3-phosphate  (cytosol)
   Genes: BO222_RS11855 [WP_075820954_1] or tpiA [WP_075820955_1]

10. Glucose-6-phosphate phosphatase (G6PP), EC 3.1.3.9
   D-Glucose 6-phosphate + H2O -> D-Glucose + Phosphate  (cytosol)
   Genes: WP_075818001.1 or BO222_RS08155 [WP_075820033_1]

11. Hexokinase (D-glucose:ATP) (HEX1), EC 2.7.1.2
   ATP + D-Glucose -> ADP + D-Glucose 6-phosphate + H+  (cytosol)
   Genes: BO222_RS01255 [WP_075817661_1] or BO222_RS10015 [WP_075820666_1]

12. Glucose-6-phosphate isomerase (PGI), EC 5.3.1.9
   D-Glucose 6-phosphate <-> D-Fructose 6-phosphate  (cytosol)
   Genes: BO222_RS06480 [WP_075819442_1]

13. Phosphofructokinase (PFK), EC 2.7.1.11
   ATP + D-Fructose 6-phosphate -> ADP + D-Fructose 1,6-bisphosphate + H+  (cytosol)
   Genes: pfkA [WP_075817940_1] or BO222_RS07810 [WP_075819921_1]

14. Phosphofructokinase (ppi-dependent (PFK_ppi), EC 2.7.1.90
   D-Fructose 6-phosphate + Diphosphate -> D-Fructose 1,6-bisphosphate + H+ + Phosphate  (cytosol)
   Genes: BO222_RS00270 [WP_075817352_1]

15. 1,4-alpha-glucan branching enzyme (glycogen -> bglycogen) (GLBRAN2), EC 2.4.1.18
   Glycogen -> Branching glycogen  (cytosol)
   Genes: glgB [WP_075819342_1]

16. Glycogen phosphorylase (GLCP2), EC 2.4.1.1
   Branching glycogen + Phosphate -> D-Glucose 1-phosphate  (cytosol)
   Genes: BO222_RS03280 [WP_075818299_1]

17. Glucose-1-phosphate adenylyltransferase (GLGC), EC 2.7.7.27
   ATP + D-Glucose 1-phosphate + H+ -> ADPglucose + Diphosphate  (cytosol)
   Genes: galU [WP_075818277_1] or BO222_RS08600 [WP_075820188_1] or glgD [WP_075820190_1]

18. Glycogen synthase (ADPGlc) (GLCS1), EC 2.4.1.21
   ADPglucose -> ADP + Glycogen + H+  (cytosol)
   Genes: glgA [WP_075820193_1]

19. Glycogen phosphorylase (GLCP)
   Glycogen + Phosphate -> D-Glucose 1-phosphate  (cytosol)
   Genes: BO222_RS01865 [WP_075817860_1] or BO222_RS03280 [WP_075818299_1] or glgB [WP_075819342_1]

Genes: eno, WP_075820731.1, fba, BO222_RS08710, WP_075818001.1, BO222_RS08155, gap, glgB, BO222_RS01865, BO222_RS03280, glgA, galU, BO222_RS08600, glgD, BO222_RS01255, BO222_RS10015, BO222_RS10030, pfkA, BO222_RS07810, BO222_RS00270, BO222_RS06480, BO222_RS11855, BO222_RS01015, WP_075818155.1, BO222_RS03445, BO222_RS08400, gpmA, pyk, BO222_RS08270, tpiA